Organism: Mesomycoplasma hyopneumoniae 168-L, genome GCF_000400855.1 (Mycoplasmota); 8 of 16 orthologous groups of one pathway present.

- RsmA, 16S rRNA A1518 and A1519 N6-dimethyltransferase RsmA/KsgA/DIM1 (COG0030; EC 2.1.1.182): MHP168L_RS03470 (WP_014580021.1, 259 aa)
  adenosine(1518)/adenosine(1519) in 16S rRNA + 4 S-adenosyl-L-methionine = N(6)-dimethyladenosine(1518)/N(6)-dimethyladenosine(1519) in 16S rRNA + 4 S-adenosyl-L-homocysteine + 4 H(+)
- RsmD, 16S rRNA G966 N2-methylase RsmD (COG0742; EC 2.1.1.171): MHP168L_RS00805 (WP_044277967.1, 186 aa)
  guanosine(966) in 16S rRNA + S-adenosyl-L-methionine = N(2)-methylguanosine(966) in 16S rRNA + S-adenosyl-L-homocysteine + H(+)
- RsmE, 16S rRNA U1498 N3-methylase RsmE (COG1385; EC 2.1.1.193): MHP168L_RS01075 (WP_011290071.1, 227 aa)
  uridine(1498) in 16S rRNA + S-adenosyl-L-methionine = N(3)-methyluridine(1498) in 16S rRNA + S-adenosyl-L-homocysteine + H(+)
- RsmG, 16S rRNA G527 N7-methylase RsmG (COG0357; EC 2.1.1.170): MHP168L_RS03485 (WP_318023916.1, 185 aa)
  guanosine(527) in 16S rRNA + S-adenosyl-L-methionine = N(7)-methylguanosine(527) in 16S rRNA + S-adenosyl-L-homocysteine
- RmsH, 16S rRNA C1402 N4-methylase RsmH (COG0275; EC 2.1.1.199): MHP168L_RS02165 (WP_014579834.1, 296 aa)
  cytidine(1402) in 16S rRNA + S-adenosyl-L-methionine = N(4)-methylcytidine(1402) in 16S rRNA + S-adenosyl-L-homocysteine + H(+)
- RsmI, 16S rRNA C1402 (ribose-2'-O) methylase RsmI (COG0313; EC 2.1.1.198): MHP168L_RS01490 (WP_011205956.1, 244 aa)
  cytidine(1402) in 16S rRNA + S-adenosyl-L-methionine = 2'-O-methylcytidine(1402) in 16S rRNA + S-adenosyl-L-homocysteine + H(+)
- RsuA, 16S rRNA U516 or 23S rRNA U2605 pseudouridylate synthase RsuA (COG1187; EC 5.4.99.19): MHP168L_RS00735 (WP_014579621.1, 236 aa)
  uridine(516) in 16S rRNA = pseudouridine(516) in 16S rRNA
- YbeY, 16S rRNA maturation RNase YbeY (COG0319): MHP168L_RS00785 (WP_014579628.1, 150 aa)
Not found in this genome: RsmB (COG0144), RsmC (COG2813), RimM (COG0806), IMP4 (COG2136), Nop10 (COG2260), Tsr3 (COG2042), GAR1 (COG3277), RlmE (COG0293)

Pathway or system: 16S rRNA modification.
